(R)-pantothenate biosynthesis in Hydrogenovibrio marinus

Class: Cofactor biosynthesis. Proteins placed by automatic annotation (unreviewed entries).

Sub-pathway: (R)-pantoate from 3-methyl-2-oxobutanoate
Step 1 of 2: 3-methyl-2-oxobutanoate hydroxymethyltransferase (EC 2.1.2.11). Genes: panB (EI16_10225, A0A067A2N8)
  (6R)-5,10-methylene-5,6,7,8-tetrahydrofolate + 3-methyl-2-oxobutanoate + H2O = 2-dehydropantoate + (6S)-5,6,7,8-tetrahydrofolate [RHEA:11824]

Sub-pathway: beta-alanine from L-aspartate
Step 1 of 1: aspartate 1-decarboxylase (EC 4.1.1.11). Genes: panD (EI16_10245, A0A066ZWH1)
  L-aspartate + H(+) = beta-alanine + CO2 [RHEA:19497]

Sub-pathway: (R)-pantothenate from (R)-pantoate and beta-alanine
Step 1 of 1: pantoate--beta-alanine ligase (AMP-forming) (EC 6.3.2.1). Genes: panC (EI16_10230, A0A067A1Y9)
  (R)-pantoate + beta-alanine + ATP = (R)-pantothenate + AMP + diphosphate + H(+) [RHEA:10912]
